One subsystem of EMBL GEMs Acinetobacter apis ANC 5114, a genome-scale metabolic model of Acinetobacter apis ANC 5114: 12 reactions and 16 genes.
The model file names no subsystems; reactions are grouped by the subsystem or pathway that their identifiers have in BiGG, VMH, KEGG or MetaCyc, so a group may be only a fragment of its pathway.

reaction | equation | compartment | EC | gene rule | PMID
Alanyl aminopeptidase (cys-gly) | Cys-Gly + H2O => L-Cysteine + Glycine | cytosol | 3.4.13.18 | WP_088822533.1 or WP_088822579.1 or WP_088822994.1 or WP_088824201.1 | -
Cysteine Desulfhydrase | L-Cysteine + H2O => Hydrogen sulfide + Ammonium + Pyruvate | cytosol | 4.4.1.8 | WP_088823049.1 or WP_088823214.1 | -
Cysteine synthase | O-Acetyl-L-serine + Hydrogen sulfide => Acetate + L-Cysteine + H+ | cytosol | 2.5.1.65 | WP_088823251.1 or WP_088824074.1 | -
Cysteine desulfurase | L-Cysteine => L-Alanine + Sulfur | cytosol | - | WP_088822579.1 | -
Sulfate adenyltransferase | ATP + GTP + H2O + Sulfate => Adenosine 5'-phosphosulfate + GDP + Phosphate + Diphosphate | cytosol | 2.7.7.4 | WP_088824440.1 | -
Adenylyl-sulfate kinase | Adenosine 5'-phosphosulfate + ATP => ADP + H+ + 3'-Phosphoadenylyl sulfate | cytosol | 2.7.1.25 | WP_088824108.1 | -
Phosphoadenylyl-sulfate reductase (thioredoxin) | 3'-Phosphoadenylyl sulfate + Reduced thioredoxin => 2 H+ + Adenosine 3',5'-bisphosphate + Sulfite + Oxidized thioredoxin | cytosol | 1.8.4.8 | WP_088823199.1 or WP_088824301.1 | -
3',5'-bisphosphate nucleotidase | H2O + Adenosine 3',5'-bisphosphate => AMP + Phosphate | cytosol | 3.1.3.7 | WP_088822345.1 or WP_088822569.1 | -
Phosphoadenylyl-sulfate reductase (glutaredoxin) | Glutaredoxin (reduced) + 3'-Phosphoadenylyl sulfate => Glutaredoxin (oxidized) + 2 H+ + Adenosine 3',5'-bisphosphate + Sulfite | cytosol | 1.8.4.8 | WP_088822351.1 | -
Serine O-acetyltransferase | Acetyl-CoA + L-Serine <=> O-Acetyl-L-serine + Coenzyme A | cytosol | 2.3.1.30 | WP_088822589.1 | -
O-acetyl-L-serine sulfhydrylase | O-Acetyl-L-serine + Thiosulfate => Acetate + S-Sulfo-L-cysteine | cytosol | 2.5.1.47 | WP_088823251.1 | -
S-sulfo-L-cysteine sulfite lyase | 2 Reduced glutathione + S-Sulfo-L-cysteine => L-Cysteine + Oxidized glutathione + H+ + Sulfite | cytosol | - | - | -

Genes: WP_088824108.1, WP_088822533.1, WP_088822579.1, WP_088822994.1, WP_088824201.1, WP_088822345.1, WP_088822569.1, WP_088823049.1, WP_088823214.1, WP_088823251.1, WP_088824074.1, WP_088823199.1, WP_088824301.1, WP_088822351.1, WP_088824440.1, WP_088822589.1

Subsystem: Cysteine Metabolism